A KEGG organism pathway
Organism: Chelonoidis abingdonii (Abingdon island giant tortoise) (Eukaryotes > Animals > Reptiles > Testudines)
Projected from a reference pathway through KEGG orthologs, so not all of it need apply to this organism.

## Genes
* POP1 (116820840): ribonucleases P/MRP protein subunit POP1 [K01164; EC 3.1.26.5]
* 116814898: large subunit 5S ribosomal RNA [K01981]
* 116830603: large subunit 28S/25S ribosomal RNA [K01982]
* 116830601: large subunit 5.8S ribosomal RNA [K01986]
* CSNK2A1 (116816847): casein kinase II subunit alpha [K03097; EC 2.7.11.1]
* CSNK2A2 (116827601): casein kinase II subunit alpha' [K03097; EC 2.7.11.1]
* 116828233: casein kinase II subunit alpha-like [K03097; EC 2.7.11.1]
* CSNK2B (116822861): casein kinase II subunit beta isoform X1 [K03115]
* EIF6 (116816908): translation initiation factor 6 [K03264]
* POP5 (116820918): ribonuclease P/MRP protein subunit POP5 isoform X1 [K03537; EC 3.1.26.5]
* POP4 (116815651): ribonuclease P protein subunit p29 isoform X1 [K03538; EC 3.1.26.5]
* RPP30 (116818109): ribonuclease P protein subunit p30 isoform X1 [K03539; EC 3.1.26.5]
* DROSHA (116820045): ribonuclease 3 isoform X1 [K03685; EC 3.1.26.3]
* GTPBP4 (116825832): nucleolar GTP-binding protein [K06943]
* RIOK1 (116818019): serine/threonine-protein kinase RIO1 isoform X1 [K07178; EC 2.7.11.1]
* RIOK2 (116835672): serine/threonine-protein kinase RIO2 [K07179; EC 2.7.11.1]
* NMD3 (116823550): 60S ribosomal export protein NMD3 [K07562]
* RAN (116839795): GTP-binding nuclear protein Ran [K07936]
* RCL1 (116823381): RNA 3'-terminal phosphate cyclase-like protein [K11108]
* GAR1 (116827253): H/ACA ribonucleoprotein complex subunit 1 [K11128]
* NHP2 (116833299): H/ACA ribonucleoprotein complex subunit 2 [K11129]
* NOP10 (116830782): H/ACA ribonucleoprotein complex subunit 3 [K11130]
* DKC1 (116820086): H/ACA ribonucleoprotein complex subunit 4 [K11131; EC 5.4.99.-]
* NOB1 (116826389): RNA-binding protein NOB1 [K11883]
* XRN1 (116816439): 5'-3' exoribonuclease 1 [K12618; EC 3.1.13.-]
* XRN2 (116831082): 5'-3' exoribonuclease 2 isoform X1 [K12619; EC 3.1.13.-]
* SNU13 (116828775): NHP2-like protein 1 [K12845]
* REXO2 (116834177): oligoribonuclease [K13288; EC 3.1.-.-]
* NXF1 (116835737): nuclear RNA export factor 1 isoform X1 [K14284]
* NXT2 (116829392): NTF2-related export protein 2 [K14285]
* XPO1 (116830822): exportin-1 [K14290]
* 116827429: small nucleolar RNA U3 [K14483]
* NAT10 (116819171): N-acetyltransferase 10 [K14521; EC 2.3.1.-]
* RPP38 (116840012): ribonuclease P protein subunit p38 [K14523; EC 3.1.26.5]
* RPP25L (116825169): ribonuclease P protein subunit p25-like protein [K14525; EC 3.1.26.5]
* RPP25 (116836292): ribonuclease P protein subunit p25 [K14525; EC 3.1.26.5]
* RPP40 (116828791): ribonuclease P protein subunit p40 isoform X1 [K14530; EC 3.1.26.5]
* EFL1 (116834636): ribosome assembly protein 1 [K14536; EC 3.6.5.-]
* GNL2 (116834297): nuclear GTP-binding protein [K14537]
* GNL3L (116823932): nuclear GTP-binding protein [K14538]
* GNL3 (116839687): nuclear GTP-binding protein [K14538]
* LSG1 (116823515): large subunit GTPase 1 [K14539; EC 3.6.1.-]
* NOL6 (116824502): U3 small nucleolar RNA-associated protein 22 [K14544]
* RRP7A (116838135): ribosomal RNA-processing protein 7 [K14545]
* WDR43 (116821527): U3 small nucleolar RNA-associated protein 5 [K14546]
* UTP4 (116819547): U3 small nucleolar RNA-associated protein 4 [K14548]
* UTP15 (116819701): U3 small nucleolar RNA-associated protein 15 [K14549]
* HEATR1 (116821683): U3 small nucleolar RNA-associated protein 10 [K14550]
* WDR75 (116837835): NET1-associated nuclear protein 1 (U3 small nucleolar RNA-associated protein 17) [K14552]
* UTP18 (116827538): U3 small nucleolar RNA-associated protein 18 [K14553]
* WDR36 (116818840): U3 small nucleolar RNA-associated protein 21 [K14554]
* TBL3 (116814833): U3 small nucleolar RNA-associated protein 13 [K14555]
* WDR3 (116820880): U3 small nucleolar RNA-associated protein 12 [K14556]
* UTP6 (116839574): U3 small nucleolar RNA-associated protein 6 [K14557]
* PWP2 (116836970): periodic tryptophan protein 2 [K14558]
* MPHOSPH10 (116822292): U3 small nucleolar RNA-associated protein MPP10 [K14559]
* IMP3 (116823199): U3 small nucleolar ribonucleoprotein protein IMP3 [K14560]
* IMP4 (116818891): U3 small nucleolar ribonucleoprotein protein IMP4 [K14561]
* TCOF1 (116819647): Treacher Collins syndrome protein [K14562]
* FBL (116819735): rRNA 2'-O-methyltransferase fibrillarin [K14563; EC 2.1.1.-]
* NOP56 (116829262): nucleolar protein 56 [K14564]
* NOP58 (116836073): nucleolar protein 58 [K14565]
* FCF1 (116837511): U3 small nucleolar RNA-associated protein 24 [K14566]
* UTP14A (116827996): U3 small nucleolar RNA-associated protein 14 [K14567]
* EMG1 (116821044): ribosomal RNA small subunit methyltransferase NEP1 [K14568; EC 2.1.1.260]
* BMS1 (116828263): ribosome biogenesis protein BMS1 [K14569]
* 116826868: RNA exonuclease [K14570; EC 3.1.-.-]
* REXO1 (116835818): RNA exonuclease [K14570; EC 3.1.-.-]
* REXO5 (116837574): RNA exonuclease [K14570; EC 3.1.-.-]
* NVL (116825590): ribosome biogenesis ATPase [K14571]
* MDN1 (116819628): midasin [K14572]
* RBM28 (116833018): nucleolar protein 4 [K14573]
* SBDS (116821322): ribosome maturation protein SDO1 [K14574]
* AFG2A (116834786): ATPase family gene 2 protein homolog A [K14575]
* AK6 (116818576): adenylate kinase isoenzyme 6 [K18532; EC 2.7.4.3]

The pathway described above: Ribosome biogenesis in eukaryotes - Chelonoidis abingdonii (Abingdon island giant tortoise)
KEGG pathway cabi03008
Class: Genetic Information Processing > Translation
